# RNA processing > RNA modification > rRNA/tRNA methylation > TRM11-TRM112 tRNA guanosine-methyltransferase complex > TRM112 component

Organism: Galdieria sulphuraria
Source: MapMan bin assignment (Mercator4 X4, Ensembl Plants 39)

Genes assigned to this bin (1):
- Gasu_20870 (uncharacterized protein)

Identifier: 16.7.7.10.2
Parent bin: RNA processing > RNA modification > rRNA/tRNA methylation > TRM11-TRM112 tRNA guanosine-methyltransferase complex
